# EPHB2
Organism: Sus scrofa

Ligands in cell-cell communication lists:
EFNA1 (Ephrin-A1): listed by ConnectomeDB2025; inferred from the human pair; PMID 22568954
EFNA2: listed by ConnectomeDB2025; inferred from the human pair; PMID 22568954
EFNA3: listed by ConnectomeDB2025; inferred from the human pair; PMID 22568954
EFNA4: listed by ConnectomeDB2025; inferred from the human pair; PMID 22568954
EFNA5: listed by ConnectomeDB2025; inferred from the human pair; PMID 15107857, 22568954
EFNB1: listed by ConnectomeDB2025; inferred from the human pair; PMID 22568954, 29059157
EFNB2: listed by ConnectomeDB2025; inferred from the human pair; PMID 11780069, 18713744, 22568954
EFNB3: listed by ConnectomeDB2025; inferred from the human pair; PMID 20410461, 22568954
EPHB2: listed by ConnectomeDB2025; inferred from the human pair; PMID 28747399
EPHB6: listed by ConnectomeDB2025; inferred from the human pair; PMID 21737611